Path2Models BMID000000142508: Purine metabolism
Organism: Candida orthopsilosis (strain 90-125)
74 reactions and 83 genes.
The model assigns no subsystems; reactions are grouped by the KEGG pathway of their KEGG reaction, so a group may be only a fragment of its pathway. Arrows are two-way because the pipeline did not curate directions.

reaction | equation | compartment | EC | gene rule | PMID
ATP:pyruvate 2-O-phosphotransferase | pyruvate + ATP <-> H(+) + ADP + phosphoenolpyruvate | intracellular | 2.7.1.40 | CDC19 [CORT_0A08530] or YNK1 [CORT_0F01480] | -
GTP:pyruvate 2-O-phosphotransferase | H(+) + pyruvate + GTP <-> H(+) + GDP(2-) + phosphoenolpyruvate | intracellular | 2.7.1.40 | CDC19 [CORT_0A08530] or YNK1 [CORT_0F01480] | -
2'-Deoxyguanosine 5'-diphosphate:oxidized-thioredoxin 2'-oxidoreductase | thioredoxin + GDP(2-) <-> thioredoxin disulfide + H2O + dGDP | intracellular | 1.17.4.1 | RNR1 [CORT_0A11030] or RNR21 [CORT_0A11500] or RNR3 [CORT_0D04620] | -
ATP:dGMP phosphotransferase | dGDP + ADP <-> ATP + dGMP(2-) | intracellular | 2.7.4.12, 2.7.4.8 | GUK1 [CORT_0E05220] | -
2'-Deoxyguanosine 5'-monophosphate phosphohydrolase | H2O + dGMP(2-) <-> 2'-deoxyguanosine + phosphate | intracellular | 3.1.3.2, 3.1.3.31, 3.1.3.5, 3.1.3.6, 3.6.1.11 | PHO100 [CORT_0A07810] | -
Deoxyguanosine:orthophosphate ribosyltransferase | guanine + 2-deoxy-alpha-D-ribose 1-phosphate(2-) <-> 2'-deoxyguanosine + phosphate | intracellular | 2.4.2.1, 2.4.2.4 | PNP1 [CORT_0B04460] | -
ATP:deoxyguanosine 5'-phosphotransferase | H(+) + dGMP(2-) + ADP <-> ATP + 2'-deoxyguanosine | intracellular | 2.7.1.113, 2.7.1.74 | PHO100 [CORT_0A07810] | -
ATP:dGDP phosphotransferase | H(+) + ATP + dGDP <-> dGTP(3-) + ADP | intracellular | 2.7.4.6 | YNK1 [CORT_0F01480] or CDC19 [CORT_0A08530] | -
Deoxyguanosine 5'-triphosphate:DNA deoxynucleotidyltransferase (DNA-directed) | diphosphate(3-) + DNA <-> dGTP(3-) + DNA | intracellular | 2.7.7.7 | CORT_0A07920 or DPB4 [CORT_0A12650] or PRI2 [CORT_0B01150] or POL32 [CORT_0B08550] or POL1 [CORT_0C02970] or DPB2 [CORT_0D01000] or POL2 [CORT_0D05520] or CORT_0F00280 or HYS2 [CORT_0F01510] or POL3 [CORT_0G02430] or REV3 [CORT_0C05210] or CORT_0F03460 | -
dGTP:pyruvate 2-O-phosphotransferase | pyruvate + dGTP(3-) <-> H(+) + dGDP + phosphoenolpyruvate | intracellular | 2.7.1.40 | CDC19 [CORT_0A08530] or YNK1 [CORT_0F01480] | -
dATP:pyruvate 2-O-phosphotransferase | pyruvate + dATP <-> H(+) + dADP + phosphoenolpyruvate | intracellular | 2.7.1.40 | CDC19 [CORT_0A08530] or YNK1 [CORT_0F01480] | -
ATP:dADP phosphotransferase | ATP + dADP <-> dATP + ADP | intracellular | 2.7.4.6 | YNK1 [CORT_0F01480] or CDC19 [CORT_0A08530] | -
Deoxyadenosine 5'-triphosphate:DNA deoxynucleotidyltransferase (DNA-directed) | diphosphate(3-) + DNA <-> dATP + DNA | intracellular | 2.7.7.7 | CORT_0A07920 or DPB4 [CORT_0A12650] or PRI2 [CORT_0B01150] or POL32 [CORT_0B08550] or POL1 [CORT_0C02970] or DPB2 [CORT_0D01000] or POL2 [CORT_0D05520] or CORT_0F00280 or HYS2 [CORT_0F01510] or POL3 [CORT_0G02430] or REV3 [CORT_0C05210] or CORT_0F03460 | -
2'-Deoxyadenosine 5'-diphosphate:oxidized-thioredoxin 2'-oxidoreductase | thioredoxin + ADP <-> thioredoxin disulfide + H2O + dADP | intracellular | 1.17.4.1 | RNR1 [CORT_0A11030] or RNR21 [CORT_0A11500] or RNR3 [CORT_0D04620] | -
ATP:dAMP phosphotransferase | dADP + ADP <-> ATP + dAMP | intracellular | 2.7.4.11, 2.7.4.3 | ADK1 [CORT_0F03080] or CORT_0H00150 | -
2'-Deoxyadenosine 5'-monophosphate phosphohydrolase | H2O + dAMP <-> 2'-deoxyadenosine + phosphate | intracellular | 3.1.3.5 | PHO100 [CORT_0A07810] | -
Deoxyadenosine aminohydrolase | H(+) + H2O + 2'-deoxyadenosine <-> NH4(+) + 2'-deoxyinosine | intracellular | 3.5.4.17, 3.5.4.4 | AAH1 [CORT_0C06160] | -
Deoxyinosine:orthophosphate ribosyltransferase | hypoxanthine + 2-deoxy-alpha-D-ribose 1-phosphate(2-) <-> phosphate + 2'-deoxyinosine | intracellular | 2.4.2.1, 2.4.2.4 | PNP1 [CORT_0B04460] | -
AMP aminohydrolase | H(+) + AMP + H2O <-> IMP(2-) + NH4(+) | intracellular | 3.5.4.17, 3.5.4.6 | CORT_0A11210 | -
IMP:L-aspartate ligase (GDP-forming) | H(+) + IMP(2-) + L-aspartate(1-) + GTP <-> 2 H(+) + GDP(2-) + N(6)-(1,2-dicarboxylatoethyl)-AMP(4-) + phosphate | intracellular | 6.3.4.4 | ADE12 [CORT_0A03660] | -
N6-(1,2-dicarboxyethyl)AMP AMP-lyase (fumarate-forming) | AMP + fumarate(2-) <-> N(6)-(1,2-dicarboxylatoethyl)-AMP(4-) | intracellular | 4.3.2.2 | ADE13 [CORT_0D05070] | -
ATP:GMP phosphotransferase | H(+) + GMP(3-) + ATP <-> GDP(2-) + ADP | intracellular | 2.7.4.8 | GUK1 [CORT_0E05220] | -
ATP:GDP phosphotransferase | H(+) + GTP + ADP <-> ATP + GDP(2-) | intracellular | 2.7.4.6, 2.7.4.8 | YNK1 [CORT_0F01480] or CDC19 [CORT_0A08530] | -
Inosine 5'-monophosphate phosphohydrolase | inosine + phosphate <-> IMP(2-) + H2O | intracellular | 3.1.3.1, 3.1.3.31, 3.1.3.5 | PHO100 [CORT_0A07810] | -
IMP:NAD+ oxidoreductase | H(+) + NADH(2-) + 5'-xanthylate(2-) <-> IMP(2-) + H2O + NAD(+) | intracellular | 1.1.1.205 | IMH3 [CORT_0B05800] | -
IMP 1,2-hydrolase (decyclizing) | IMP(2-) + H2O <-> 5-formamido-1-(5-phospho-D-ribosyl)imidazole-4-carboxamide(2-) | intracellular | 2.1.2.3, 3.5.4.10 | ADE17 [CORT_0D02300] | -
10-Formyltetrahydrofolate:5'-phosphoribosyl-5-amino-4-imidazolecarboxamide formyltransferase | 10-formyltetrahydrofolate(2-) + 5-amino-1-(5-phospho-D-ribosyl)imidazole-4-carboxamide(2-) <-> 5-formamido-1-(5-phospho-D-ribosyl)imidazole-4-carboxamide(2-) + (6S)-5,6,7,8-tetrahydrofolate | intracellular | 2.1.2.3 | ADE17 [CORT_0D02300] or MIS12 [CORT_0A00680] or ADE8 [CORT_0A10960] or MIS11 [CORT_0D04820] | -
5-formaminoimidazole-4-carboxamide-1-beta-D-ribofuranosyl 5'-monophosphate synthetase | ATP + 5-amino-1-(5-phospho-D-ribosyl)imidazole-4-carboxamide(2-) + formate <-> 5-formamido-1-(5-phospho-D-ribosyl)imidazole-4-carboxamide(2-) + ADP + phosphate | intracellular | 6.3.4.- | ADE17 [CORT_0D02300] | -
10-Formyltetrahydrofolate:5'-phosphoribosylglycinamide formyltransferase | H(+) + N(2)-formyl-N(1)-(5-phospho-D-ribosyl)glycinamide(2-) + (6S)-5,6,7,8-tetrahydrofolate <-> 10-formyltetrahydrofolate(2-) + N(1)-(5-phospho-D-ribosyl)glycinamide(1-) | intracellular | 2.1.2.2 | ADE8 [CORT_0A10960] or MIS12 [CORT_0A00680] or ADE17 [CORT_0D02300] or MIS11 [CORT_0D04820] | -
5-Phospho-D-ribosylamine:glycine ligase (ADP-forming) | H(+) + N(1)-(5-phospho-D-ribosyl)glycinamide(1-) + ADP + phosphate <-> glycine + ATP + 5-phosphonato-D-ribosylaminium(1-) | intracellular | 6.3.4.13 | ADE5,7 [CORT_0A07690] | -
5-phosphoribosylamine:diphosphate phospho-alpha-D-ribosyltransferase (glutamate-amidating) | H2O + L-glutamine zwitterion + 5-phosphoribosyl diphosphate <-> diphosphate(3-) + 5-phosphonato-D-ribosylaminium(1-) + L-glutamate | intracellular | 2.4.2.14 | ADE4 [CORT_0A07550] | -
Xanthosine-5'-phosphate:L-glutamine amido-ligase (AMP-forming) | H2O + 5'-xanthylate(2-) + ATP + L-glutamine zwitterion <-> 2 H(+) + diphosphate(3-) + GMP(3-) + AMP + L-glutamate | intracellular | 6.3.4.1, 6.3.5.2 | GUA1 [CORT_0A03580] | -
5'-Phosphoribosylformylglycinamide:L-glutamine amido-ligase (ADP-forming) | H2O + ATP + L-glutamine zwitterion + N(2)-formyl-N(1)-(5-phospho-D-ribosyl)glycinamide(2-) <-> H(+) + 2-(Formamido)-N1-(5-prime-phosphoribosyl)acetamidine + ADP + L-glutamate + phosphate | intracellular | 6.3.5.3 | ADE6 [CORT_0D04170] | -
2-(Formamido)-N1-(5-phosphoribosyl)acetamidine cyclo-ligase (ADP-forming) | H(+) + ATP + 2-(Formamido)-N1-(5-prime-phosphoribosyl)acetamidine <-> H(+) + 5-amino-1-(5-phosphonato-D-ribosyl)imidazol-3-ium + ADP + phosphate | intracellular | 6.3.3.1 | ADE5,7 [CORT_0A07690] | -
1-(5-phospho-D-ribosyl)-5-amino-4-imidazolecarboxylate carboxy-lyase | 2 H(+) + 5-amino-1-(5-phosphonato-D-ribosyl)imidazole-4-carboxylate <-> CO(2) + 5-amino-1-(5-phosphonato-D-ribosyl)imidazol-3-ium | intracellular | 4.1.1.21 | ADE2 [CORT_0C03210] | -
(S)-ureidoglycolate amidohydrolase (decarboxylating) | 2 H(+) + H2O + (-)-ureidoglycolate <-> CO(2) + 2 NH4(+) + glyoxylate | intracellular | 3.5.3.19 | CORT_0E01740 | -
Adenosine aminohydrolase | H(+) + H2O + adenosine <-> NH4(+) + inosine | intracellular | 3.5.4.4 | AAH1 [CORT_0C06160] | -
inosine:phosphate alpha-D-ribosyltransferase | hypoxanthine + alpha-D-ribose 1-phosphate(2-) <-> inosine + phosphate | intracellular | 2.4.2.1, 2.4.2.15, 2.4.2.44 | PNP1 [CORT_0B04460] | -
Xanthosine-5'-phosphate:ammonia ligase (AMP-forming) | 2 H(+) + diphosphate(3-) + GMP(3-) + AMP <-> NH4(+) + 5'-xanthylate(2-) + ATP | intracellular | 6.3.4.1, 6.3.5.2 | GUA1 [CORT_0A03580] | -
Xanthosine 5'-phosphate phosphohydrolase | H2O + 5'-xanthylate(2-) <-> xanthosine + phosphate | intracellular | 3.1.3.5 | PHO100 [CORT_0A07810] | -
Xanthosine:orthophosphate ribosyltransferase | 9H-xanthine + alpha-D-ribose 1-phosphate(2-) <-> xanthosine + phosphate | intracellular | 2.4.2.-, 2.4.2.1 | PNP1 [CORT_0B04460] | -
Guanosine 5'-monophosphate phosphohydrolase | guanosine + phosphate <-> GMP(3-) + H2O | intracellular | 3.1.3.1, 3.1.3.2, 3.1.3.25, 3.1.3.31, 3.1.3.5, 3.1.3.6, 3.6.1.11 | PHO100 [CORT_0A07810] | -
GMP:diphosphate 5-phospho-alpha-D-ribosyltransferase | guanine + 5-phosphoribosyl diphosphate <-> diphosphate(3-) + GMP(3-) | intracellular | 2.4.2.22, 2.4.2.7, 2.4.2.8 | APT1 [CORT_0A13380] | -
ATP:polynucleotide adenylyltransferase | ATP + A 3'-phosphopolynucleotide <-> diphosphate(3-) + A 3'-phosphopolynucleotide | intracellular | 2.7.7.19, 2.7.7.48, 2.7.7.6 | CORT_0A00290 or RPC31 [CORT_0A01250] or RPC19 [CORT_0A02740] or RPA190 [CORT_0A03600] or RPC40 [CORT_0A05830] or CORT_0A10500 or CORT_0B00580 or RPB4 [CORT_0B05210] or CORT_0B09060 or RPB7 [CORT_0B10420] or CORT_0B10440 or RPB11 [CORT_0B11110] or CORT_0B11370 or RPO26 [CORT_0C04170] or RPA12 [CORT_0C05810] or CORT_0C05900 or RPC11 [CORT_0C07170] or RPO21 [CORT_0D00190] or CORT_0D01360 or RPB8 [CORT_0D04130] or CORT_0D04640 or CORT_0E01580 or CORT_0F02500 or RPC10 [CORT_0G00520] or CORT_0H00450 or RPA135 [CORT_0H01080] | -
GTP:RNA guanylyltransferase (DNA-directed) | A 3'-phosphopolynucleotide + GTP <-> diphosphate(3-) + A 3'-phosphopolynucleotide | intracellular | 2.7.7.48, 2.7.7.6 | CORT_0A00290 or RPC31 [CORT_0A01250] or RPC19 [CORT_0A02740] or RPA190 [CORT_0A03600] or RPC40 [CORT_0A05830] or CORT_0A10500 or CORT_0B00580 or RPB4 [CORT_0B05210] or CORT_0B09060 or RPB7 [CORT_0B10420] or CORT_0B10440 or RPB11 [CORT_0B11110] or CORT_0B11370 or RPO26 [CORT_0C04170] or RPA12 [CORT_0C05810] or CORT_0C05900 or RPC11 [CORT_0C07170] or RPO21 [CORT_0D00190] or CORT_0D01360 or RPB8 [CORT_0D04130] or CORT_0D04640 or CORT_0E01580 or CORT_0F02500 or RPC10 [CORT_0G00520] or CORT_0H00450 or RPA135 [CORT_0H01080] | -
AMP:diphosphate phospho-D-ribosyltransferase | adenine + 5-phosphoribosyl diphosphate <-> diphosphate(3-) + AMP | intracellular | 2.4.2.7, 2.4.2.8 | APT1 [CORT_0A13380] | -
ATP:sulfate adenylyltransferase | H(+) + ATP + sulfate <-> diphosphate(3-) + adenosine 5'-phosphosulfate | intracellular | 2.7.7.4 | MET3 [CORT_0D03640] | -
APS:ATP adenylyltransferase | P(1),P(4)-bis(5'-adenosyl) tetraphosphate(4-) + sulfate <-> adenosine 5'-phosphosulfate + ATP | intracellular | 2.7.7.53 | APA2 [CORT_0F01860] | -
ATP:adenylylsulfate 3'-phosphotransferase | H(+) + 3'-phosphoadenosine-5'-phosphosulfate + ADP <-> adenosine 5'-phosphosulfate + ATP | intracellular | 2.7.1.25 | MET14 [CORT_0E06270] or CORT_0F04150 | -
1-(5'-Phosphoribosyl)-5-amino-4-imidazolecarboxamide:pyrophosphate phosphoribosyltransferase | 5-phosphoribosyl diphosphate + 5-amino-4-imidazolecarboxyamide <-> diphosphate(3-) + 5-amino-1-(5-phospho-D-ribosyl)imidazole-4-carboxamide(2-) | intracellular | 2.4.2.7 | APT1 [CORT_0A13380] | -
1-(5'-Phosphoribosyl)-5-amino-4-(N-succinocarboxamide)-imidazole AMP-lyase | (2S)-2-[5-amino-1-(5-O-phosphonato-beta-D-ribosyl)imidazole-4-carboxamido]succinate <-> 5-amino-1-(5-phospho-D-ribosyl)imidazole-4-carboxamide(2-) + fumarate(2-) | intracellular | 4.3.2.2 | ADE13 [CORT_0D05070] | -
urate,NADH:oxygen oxidoreductase (5-hydroxyisourate forming) | H(+) + NADH(2-) + dioxygen + 7,9-dihydro-1H-purine-2,6,8(3H)-trione <-> 5-hydroxyisouric acid + H2O + NAD(+) | intracellular | 1.14.13.113 | CORT_0A12930 | -
Urate:oxygen oxidoreductase | H2O + dioxygen + 7,9-dihydro-1H-purine-2,6,8(3H)-trione <-> 5-hydroxyisouric acid + hydrogen peroxide | intracellular | 1.7.3.3 | CORT_0A12930 | -
5-hydroxyisourate amidohydrolase | H(+) + 5-hydroxy-2-oxo-4-ureido-2,5-dihydro-1H-imidazole-5-carboxylate <-> 5-hydroxyisouric acid + H2O | intracellular | 3.5.2.17 | CORT_0C06310 | -
Deoxyadenosine:orthophosphate ribosyltransferase | adenine + 2-deoxy-alpha-D-ribose 1-phosphate(2-) <-> 2'-deoxyadenosine + phosphate | intracellular | 2.4.2.1, 2.4.2.4 | PNP1 [CORT_0B04460] | -
ATP:deoxyadenosine 5'-phosphotransferase | H(+) + dAMP + ADP <-> ATP + 2'-deoxyadenosine | intracellular | 2.7.1.74, 2.7.1.76 | PHO100 [CORT_0A07810] | -
ATP:D-ribose-5-phosphate diphosphotransferase | H(+) + AMP + 5-phosphoribosyl diphosphate <-> ATP + D-ribose 5-phosphate | intracellular | 2.7.6.1 | PRS1 [CORT_0A05690] or PRS5 [CORT_0B06110] or CORT_0E01330 or CORT_0E06460 | -
D-Ribose 1,5-phosphomutase | alpha-D-ribose 1-phosphate(2-) <-> D-ribose 5-phosphate | intracellular | 5.4.2.2, 5.4.2.7 | PGM2 [CORT_0A00340] or CORT_0C01220 | -
ADP-ribose ribophosphohydrolase | H2O + ADP-D-ribose <-> 2 H(+) + AMP + D-ribose 5-phosphate | intracellular | 3.6.1.-, 3.6.1.13, 3.6.1.21, 3.6.1.53 | YSA1 [CORT_0C00360] | -
1-(5-Phosphoribosyl)-5-amino-4-carboxyimidazole:L-aspartate ligase (ADP-forming) | H(+) + (2S)-2-[5-amino-1-(5-O-phosphonato-beta-D-ribosyl)imidazole-4-carboxamido]succinate + ADP + phosphate <-> ATP + L-aspartate(1-) + 5-amino-1-(5-phosphonato-D-ribosyl)imidazole-4-carboxylate | intracellular | 6.3.2.6 | ADE1 [CORT_0B00290] | -
ATP:ADP phosphatransferase | ATP + ADP <-> ATP + ADP | intracellular | 2.4.2.12, 2.7.4.6, 3.6.4.10 | YNK1 [CORT_0F01480] or CDC19 [CORT_0A08530] | -
ATP:AMP phosphotransferase | AMP + ATP <-> 2 ADP | intracellular | 2.7.4.3 | ADK1 [CORT_0F03080] or CORT_0H00150 | -
ATP:adenosine 5'-phosphotransferase | H(+) + AMP + ADP <-> adenosine + ATP | intracellular | 2.7.1.20, 2.7.1.74 | ADO1 [CORT_0H02550] or PHO100 [CORT_0A07810] | -
Adenosine 5'-monophosphate phosphohydrolase | adenosine + phosphate <-> AMP + H2O | intracellular | 3.1.3.1, 3.1.3.2, 3.1.3.31, 3.1.3.5, 3.1.3.6, 3.6.1.11, 3.6.1.5, 3.6.1.9 | PHO100 [CORT_0A07810] or ADO1 [CORT_0H02550] | -
Adenosine:phosphate alpha-D-ribosyltransferase | adenosine + phosphate <-> adenine + alpha-D-ribose 1-phosphate(2-) | intracellular | 2.4.2.1, 2.4.2.28 | PNP1 [CORT_0B04460] | -
Adenosine ribohydrolase | H2O + adenosine <-> adenine + beta-D-ribose | intracellular | 3.2.2.1, 3.2.2.7, 3.2.2.8 | PNP1 [CORT_0B04460] | -
guanosine:phosphate alpha-D-ribosyltransferase | guanine + alpha-D-ribose 1-phosphate(2-) <-> guanosine + phosphate | intracellular | 2.4.2.1, 2.4.2.15 | PNP1 [CORT_0B04460] | -
ATP:IDP phosphotransferase | H(+) + ATP + IDP <-> ITP(3-) + ADP | intracellular | 2.7.4.6 | YNK1 [CORT_0F01480] | -
Allantoin amidohydrolase | H2O + Allantoin <-> H(+) + allantoate | intracellular | 3.5.2.5 | DAL1 [CORT_0D07570] | -
Allantoate amidinohydrolase | H2O + allantoate <-> urea + (-)-ureidoglycolate | intracellular | 3.5.3.4 | CORT_0A12460 | -
guanosine 3'-diphosphate 5'-triphosphate 5'-phosphohydrolase | 2 H(+) + guanosine 3',5'-bis(diphosphate) + phosphate <-> H(+) + guanosine 3'-diphosphate 5'-triphosphate + H2O | intracellular | 3.6.1.11, 3.6.1.40 | CORT_0B06090 | -
ATP:dIDP phosphotransferase | dIDP + ATP <-> dITP + ADP | intracellular | 2.7.4.6 | YNK1 [CORT_0F01480] | -
ADP:ATP adenylyltransferase | H(+) + ATP + ADP <-> P(1),P(4)-bis(5'-adenosyl) tetraphosphate(4-) + phosphate | intracellular | 2.7.7.53 | APA2 [CORT_0F01860] | -
P1,P3-bis(5'-adenosyl)-triphosphate adenylohydrolase | H2O + P(1),P(3)-bis(5'-adenosyl) triphosphate(4-) <-> 2 H(+) + AMP + ADP | intracellular | 3.6.1.29 | HNT2 [CORT_0C04250] | -